EMBL GEMs Friedmanniella sagamiharensis DSM 21743: Redox Metabolism
Organism: Friedmanniella sagamiharensis DSM 21743
7 reactions and 7 genes.
The model file names no subsystems; reactions are grouped by the subsystem or pathway that their identifiers have in BiGG, VMH, KEGG or MetaCyc, so a group may be only a fragment of its pathway.

reaction | equation | compartment | EC | gene rule | PMID
BMNMSHS | Mycothiol (reduced) + Bimane -> 2 H+ + Bimane conjugated mycothiol (mtb) | cytosol | - | - | -
Cys-1D-myo-inositol 2-deoxy-D-glucopyranoside synthase | ATP + L-Cysteine + 1D-myo-inositol 2-deoxy-D-glucopyranoside -> AMP + 2 H+ + Diphosphate + Cys-1D-myo-inositol 2-deoxy-D-glucopyranoside | cytosol | - | WP_091073457.1 | -
Formyl coa hydrolase | Formyl-CoA + H2O -> CoA + Formate + H+ | cytosol | 3.1.2.10 | WP_091073572.1 | -
MYCTR | NADP+ + 2 Mycothiol (reduced) <-> H+ + NADPH + Mycothiol (oxidized - dimer) | cytosol | - | WP_091078768.1 | -
MYCTR2 | Oxidized glutathione + 2 Mycothiol (reduced) <-> 2 Reduced glutathione + Mycothiol (oxidized - dimer) | cytosol | - | WP_091078768.1 | -
Peroxidase (multiple substrates) | Hydrogen peroxide + Methanol -> Formaldehyde + 2 H2O | cytosol | 1.11.1.7 | WP_091079252.1 | -
Aldehyde dehydrogenase  formaldehyde  NAD | Formaldehyde + H2O + NAD+ -> Formate + 2 H+ + NADH | cytosol | 1.2.1.46 | WP_091072598.1 or WP_091074259.1 or WP_091077329.1 | -

Genes: WP_091072598.1, WP_091074259.1, WP_091077329.1, WP_091073457.1, WP_091073572.1, WP_091078768.1, WP_091079252.1